Nutrient uptake > metal homeostasis > copper
Davidia involucrata, MapMan bin assignment (PLAZA 5.0)

Identifier: 25.4.3
Parent bin: Nutrient uptake > metal homeostasis
Child terms with annotated genes: Nutrient uptake > metal homeostasis > copper > regulation (6); Nutrient uptake > metal homeostasis > copper > uptake transport (10)

Nutrient uptake > metal homeostasis > copper > regulation (6):
- Dinv02280
- Dinv09479
- Dinv12050
- Dinv27204
- Dinv38341
- Dinv44443

Nutrient uptake > metal homeostasis > copper > uptake transport (10):
Dinv34307, Dinv20802, Dinv27146, Dinv17069, Dinv04954, Dinv37106, Dinv06781, Dinv43013, Dinv42402, Dinv43084
